# Fatty acid biosynthesis - Cryptococcus gattii
KEGG pathway cgi00061
Organism: Cryptococcus gattii (Eukaryotes > Fungi > Basidiomycetes > Tremellomycetes)
The steps and any description are KEGG's general ones. This genome's genes are matched to them by orthology.
Class: Metabolism > Lipid metabolism

## Fatty acid biosynthesis, elongation (module M00083, complete in this genome)
1) Acetyl-[acyl-carrier protein] + Malonyl-[acyl-carrier protein] => Acetoacetyl-[acp]. Acetyl-[acyl-carrier protein] + Malonyl-[acyl-carrier protein] <=> Acetoacetyl-[acp] + CO2 + Acyl-carrier protein (R04355, EC 2.3.1.86). Catalysed by fatty acid synthase subunit alpha, fungi type: CGB_E5650C, CGB_E5660W.
2) Acetoacetyl-[acp] <=> (3R)-3-Hydroxybutanoyl-[acyl-carrier protein]. (3R)-3-Hydroxybutanoyl-[acyl-carrier protein] + NADP+ <=> Acetoacetyl-[acp] + NADPH + H+ (R04533, EC 2.3.1.86). Catalysed by fatty acid synthase subunit alpha, fungi type: CGB_E5650C, CGB_E5660W.
3) (3R)-3-Hydroxybutanoyl-[acyl-carrier protein] <=> But-2-enoyl-[acyl-carrier protein]. (3R)-3-Hydroxybutanoyl-[acyl-carrier protein] <=> But-2-enoyl-[acyl-carrier protein] + H2O (R04428, EC 2.3.1.86). Catalysed by fatty acid synthase subunit beta, fungi type: CGB_E5660W.
4) But-2-enoyl-[acyl-carrier protein] <=> Butyryl-[acp]. Butyryl-[acp] + NADP+ <=> But-2-enoyl-[acyl-carrier protein] + NADPH + H+ (R04430, EC 2.3.1.86). Catalysed by fatty acid synthase subunit beta, fungi type: CGB_E5660W.
5) Butyryl-[acp] + Malonyl-[acyl-carrier protein] => 3-Oxohexanoyl-[acp]. Butyryl-[acp] + Malonyl-[acyl-carrier protein] <=> 3-Oxohexanoyl-[acp] + CO2 + Acyl-carrier protein (R04952, EC 2.3.1.86). Catalysed by fatty acid synthase subunit alpha, fungi type: CGB_E5650C, CGB_E5660W.
6) 3-Oxohexanoyl-[acp] <=> (3R)-3-Hydroxyhexanoyl-[acyl-carrier protein]. (3R)-3-Hydroxyhexanoyl-[acyl-carrier protein] + NADP+ <=> 3-Oxohexanoyl-[acp] + NADPH + H+ (R04953, EC 2.3.1.86). Catalysed by fatty acid synthase subunit alpha, fungi type: CGB_E5650C, CGB_E5660W.
7) (3R)-3-Hydroxyhexanoyl-[acyl-carrier protein] <=> trans-Hex-2-enoyl-[acp]. (3R)-3-Hydroxyhexanoyl-[acyl-carrier protein] <=> trans-Hex-2-enoyl-[acp] + H2O (R04954, EC 2.3.1.86). Catalysed by fatty acid synthase subunit beta, fungi type: CGB_E5660W.
8) trans-Hex-2-enoyl-[acp] <=> Hexanoyl-[acp]. Hexanoyl-[acp] + NADP+ <=> trans-Hex-2-enoyl-[acp] + NADPH + H+ (R04956, EC 2.3.1.86). Catalysed by fatty acid synthase subunit beta, fungi type: CGB_E5660W.
9) Hexanoyl-[acp] + Malonyl-[acyl-carrier protein] => 3-Oxooctanoyl-[acp]. Hexanoyl-[acp] + Malonyl-[acyl-carrier protein] <=> 3-Oxooctanoyl-[acp] + CO2 + Acyl-carrier protein (R04957, EC 2.3.1.86). Catalysed by fatty acid synthase subunit alpha, fungi type: CGB_E5650C, CGB_E5660W.
10) 3-Oxooctanoyl-[acp] <=> (3R)-3-Hydroxyoctanoyl-[acyl-carrier protein]. (3R)-3-Hydroxyoctanoyl-[acyl-carrier protein] + NADP+ <=> 3-Oxooctanoyl-[acp] + NADPH + H+ (R04536, EC 2.3.1.86). Catalysed by fatty acid synthase subunit alpha, fungi type: CGB_E5650C, CGB_E5660W.
11) (3R)-3-Hydroxyoctanoyl-[acyl-carrier protein] <=> trans-Oct-2-enoyl-[acp]. (3R)-3-Hydroxyoctanoyl-[acyl-carrier protein] <=> trans-Oct-2-enoyl-[acp] + H2O (R04537, EC 2.3.1.86). Catalysed by fatty acid synthase subunit beta, fungi type: CGB_E5660W.
12) trans-Oct-2-enoyl-[acp] <=> Octanoyl-[acp]. Octanoyl-[acp] + NADP+ <=> trans-Oct-2-enoyl-[acp] + NADPH + H+ (R04959, EC 2.3.1.86). Catalysed by fatty acid synthase subunit beta, fungi type: CGB_E5660W.
13) Octanoyl-[acp] + Malonyl-[acyl-carrier protein] => 3-Oxodecanoyl-[acp]. Octanoyl-[acp] + Malonyl-[acyl-carrier protein] <=> 3-Oxodecanoyl-[acp] + CO2 + Acyl-carrier protein (R04960, EC 2.3.1.86). Catalysed by fatty acid synthase subunit alpha, fungi type: CGB_E5650C, CGB_E5660W.
14) 3-Oxodecanoyl-[acp] <=> (3R)-3-Hydroxydecanoyl-[acyl-carrier protein]. (3R)-3-Hydroxydecanoyl-[acyl-carrier protein] + NADP+ <=> 3-Oxodecanoyl-[acp] + NADPH (R04534, EC 2.3.1.86). Catalysed by fatty acid synthase subunit alpha, fungi type: CGB_E5650C, CGB_E5660W.
15) (3R)-3-Hydroxydecanoyl-[acyl-carrier protein] <=> trans-Dec-2-enoyl-[acp]. (3R)-3-Hydroxydecanoyl-[acyl-carrier protein] <=> trans-Dec-2-enoyl-[acp] + H2O (R04535, EC 2.3.1.86). Catalysed by fatty acid synthase subunit beta, fungi type: CGB_E5660W.
16) trans-Dec-2-enoyl-[acp] <=> Decanoyl-[acp]. Decanoyl-[acp] + NADP+ <=> trans-Dec-2-enoyl-[acp] + NADPH + H+ (R04962, EC 2.3.1.86). Catalysed by fatty acid synthase subunit beta, fungi type: CGB_E5660W.
17) Decanoyl-[acp] + Malonyl-[acyl-carrier protein] => 3-Oxododecanoyl-[acp]. Decanoyl-[acp] + Malonyl-[acyl-carrier protein] <=> 3-Oxododecanoyl-[acp] + CO2 + Acyl-carrier protein (R04963, EC 2.3.1.86). Catalysed by fatty acid synthase subunit alpha, fungi type: CGB_E5650C, CGB_E5660W.
18) 3-Oxododecanoyl-[acp] <=> (3R)-3-Hydroxydodecanoyl-[acyl-carrier protein]. (3R)-3-Hydroxydodecanoyl-[acyl-carrier protein] + NADP+ <=> 3-Oxododecanoyl-[acp] + NADPH + H+ (R04964, EC 2.3.1.86). Catalysed by fatty acid synthase subunit alpha, fungi type: CGB_E5650C, CGB_E5660W.
19) (3R)-3-Hydroxydodecanoyl-[acyl-carrier protein] <=> trans-Dodec-2-enoyl-[acp]. (3R)-3-Hydroxydodecanoyl-[acyl-carrier protein] <=> trans-Dodec-2-enoyl-[acp] + H2O (R04965, EC 2.3.1.86). Catalysed by fatty acid synthase subunit beta, fungi type: CGB_E5660W.
20) trans-Dodec-2-enoyl-[acp] <=> Dodecanoyl-[acyl-carrier protein]. Dodecanoyl-[acyl-carrier protein] + NADP+ <=> trans-Dodec-2-enoyl-[acp] + NADPH + H+ (R04725, EC 2.3.1.86). Catalysed by fatty acid synthase subunit beta, fungi type: CGB_E5660W.
21) Dodecanoyl-[acyl-carrier protein] + Malonyl-[acyl-carrier protein] => 3-Oxotetradecanoyl-[acp]. Dodecanoyl-[acyl-carrier protein] + Malonyl-[acyl-carrier protein] <=> 3-Oxotetradecanoyl-[acp] + CO2 + Acyl-carrier protein (R04726, EC 2.3.1.86). Catalysed by fatty acid synthase subunit alpha, fungi type: CGB_E5650C, CGB_E5660W.
22) 3-Oxotetradecanoyl-[acp] <=> (3R)-3-Hydroxytetradecanoyl-[acyl-carrier protein]. (3R)-3-Hydroxytetradecanoyl-[acyl-carrier protein] + NADP+ <=> 3-Oxotetradecanoyl-[acp] + NADPH + H+ (R04566, EC 2.3.1.86). Catalysed by fatty acid synthase subunit alpha, fungi type: CGB_E5650C, CGB_E5660W.
23) (3R)-3-Hydroxytetradecanoyl-[acyl-carrier protein] <=> trans-Tetradec-2-enoyl-[acp]. (3R)-3-Hydroxytetradecanoyl-[acyl-carrier protein] <=> trans-Tetradec-2-enoyl-[acp] + H2O (R04568, EC 2.3.1.86). Catalysed by fatty acid synthase subunit beta, fungi type: CGB_E5660W.
24) trans-Tetradec-2-enoyl-[acp] <=> Tetradecanoyl-[acp]. Tetradecanoyl-[acp] + NADP+ <=> trans-Tetradec-2-enoyl-[acp] + NADPH + H+ (R04967, EC 2.3.1.86). Catalysed by fatty acid synthase subunit beta, fungi type: CGB_E5660W.
25) Tetradecanoyl-[acp] + Malonyl-[acyl-carrier protein] => 3-Oxohexadecanoyl-[acp]. Tetradecanoyl-[acp] + Malonyl-[acyl-carrier protein] <=> 3-Oxohexadecanoyl-[acp] + CO2 + Acyl-carrier protein (R04968, EC 2.3.1.86). Catalysed by fatty acid synthase subunit alpha, fungi type: CGB_E5650C, CGB_E5660W.
26) 3-Oxohexadecanoyl-[acp] <=> (3R)-3-Hydroxypalmitoyl-[acyl-carrier protein]. (3R)-3-Hydroxypalmitoyl-[acyl-carrier protein] + NADP+ <=> 3-Oxohexadecanoyl-[acp] + NADPH + H+ (R04543, EC 2.3.1.86). Catalysed by fatty acid synthase subunit alpha, fungi type: CGB_E5650C, CGB_E5660W.
27) (3R)-3-Hydroxypalmitoyl-[acyl-carrier protein] <=> trans-Hexadec-2-enoyl-[acp]. (3R)-3-Hydroxypalmitoyl-[acyl-carrier protein] <=> trans-Hexadec-2-enoyl-[acp] + H2O (R04544, EC 2.3.1.86). Catalysed by fatty acid synthase subunit beta, fungi type: CGB_E5660W.
28) trans-Hexadec-2-enoyl-[acp] <=> Hexadecanoyl-[acp]. Hexadecanoyl-[acp] + NADP+ <=> trans-Hexadec-2-enoyl-[acp] + NADPH + H+ (R04970, EC 2.3.1.86). Catalysed by fatty acid synthase subunit beta, fungi type: CGB_E5660W.

## Fatty acid biosynthesis, initiation (module M00082, complete in this genome)
1) Acetyl-CoA <=> Malonyl-CoA. ATP + Acetyl-CoA + HCO3- <=> ADP + Orthophosphate + Malonyl-CoA (R00742, EC 6.4.1.2). Catalysed by acetyl-CoA carboxylase / biotin carboxylase 1: CGB_F3610C.
2) Malonyl-CoA => Malonyl-[acyl-carrier protein]. Malonyl-CoA + Acyl-carrier protein <=> CoA + Malonyl-[acyl-carrier protein] (R01626, EC 2.3.1.86). Catalysed by fatty acid synthase subunit beta, fungi type: CGB_E5660W.
3) From the substrate of step 1: Acetyl-CoA => Acetyl-[acyl-carrier protein]. Acetyl-CoA + Acyl-carrier protein <=> CoA + Acetyl-[acyl-carrier protein] (R01624, EC 2.3.1.86). Catalysed by fatty acid synthase subunit beta, fungi type: CGB_E5660W.
4) Acetyl-[acyl-carrier protein] + Malonyl-[acyl-carrier protein] => Acetoacetyl-[acp]. Reaction R04355 (CGB_E5650C, CGB_E5660W), as in step 1 of module M00083.

## Further reactions
  Hexadecanoic acid => Palmitoyl-CoA. ATP + Hexadecanoic acid + CoA <=> AMP + Palmitoyl-CoA + Diphosphate (R01280, EC 6.2.1.3). Catalysed by long-chain-fatty-acid---CoA ligase: CGB_C9090C, CGB_H1320W.
  trans-2,3-Dehydroacyl-[acyl-carrier protein] <=> Acyl-[acyl-carrier protein]. Acyl-[acyl-carrier protein] + NADP+ <=> trans-2,3-Dehydroacyl-[acyl-carrier protein] + NADPH + H+ (R01404, EC 1.3.1.10, 1.3.1.104). Catalysed by fatty acid synthase subunit beta, fungi type: CGB_E5660W.
  Hexadecanoyl-[acp] => Palmitoyl-CoA. Hexadecanoyl-[acp] + CoA <=> Palmitoyl-CoA + Acyl-carrier protein (R10700, EC 2.3.1.86). Catalysed by fatty acid synthase subunit beta, fungi type: CGB_E5660W.
  Long-chain fatty acid => Long-chain acyl-CoA. ATP + Long-chain fatty acid + CoA <=> AMP + Diphosphate + Long-chain acyl-CoA (R00390, EC 6.2.1.3). Catalysed by long-chain-fatty-acid---CoA ligase: CGB_C9090C, CGB_H1320W.
  Malonyl-CoA + Acetyl-CoA => Long-chain acyl-CoA. Acetyl-CoA + n Malonyl-CoA + 2n NADPH + 4n H+ <=> Long-chain acyl-CoA + n CoA + n CO2 + 2n NADP+ + n H2O (R05190, EC 2.3.1.86). Catalysed by fatty acid synthase subunit alpha, fungi type: CGB_E5650C, CGB_E5660W.

## Compounds on the reference map, across all species
Acetyl-CoA; Malonyl-CoA; Palmitoyl-CoA; Acyl-[acyl-carrier protein]; Acyl-carrier protein; Hexadecanoic acid; Malonate; Long-chain fatty acid; 3-Oxoacyl-[acyl-carrier protein]; trans-2,3-Dehydroacyl-[acyl-carrier protein]; (9Z)-Octadecenoic acid; Oleoyl-[acyl-carrier protein]; Malonyl-[acyl-carrier protein]; (3R)-3-Hydroxyacyl-[acyl-carrier protein]; Octadecanoic acid; Decanoic acid; Dodecanoic acid; Long-chain acyl-CoA; Acetyl-[acyl-carrier protein]; Octadecanoyl-[acyl-carrier protein]; cis-Dec-3-enoyl-[acp]; But-2-enoyl-[acyl-carrier protein]; (3R)-3-Hydroxybutanoyl-[acyl-carrier protein]; (3R)-3-Hydroxydecanoyl-[acyl-carrier protein]; (3R)-3-Hydroxyoctanoyl-[acyl-carrier protein]; (3R)-3-Hydroxypalmitoyl-[acyl-carrier protein]; (3R)-3-Hydroxytetradecanoyl-[acyl-carrier protein]; Dodecanoyl-[acyl-carrier protein]; Acetoacetyl-[acp]; Butyryl-[acp]; 3-Oxohexanoyl-[acp]; (3R)-3-Hydroxyhexanoyl-[acyl-carrier protein]; trans-Hex-2-enoyl-[acp]; Hexanoyl-[acp]; 3-Oxooctanoyl-[acp]; trans-Oct-2-enoyl-[acp]; Octanoyl-[acp]; 3-Oxodecanoyl-[acp]; trans-Dec-2-enoyl-[acp]; Decanoyl-[acp]; 3-Oxododecanoyl-[acp]; (3R)-3-Hydroxydodecanoyl-[acyl-carrier protein]; trans-Dodec-2-enoyl-[acp]; 3-Oxotetradecanoyl-[acp]; trans-Tetradec-2-enoyl-[acp]; Tetradecanoyl-[acp]; 3-Oxohexadecanoyl-[acp]; trans-Hexadec-2-enoyl-[acp]; Hexadecanoyl-[acp]; Octanoic acid; Tetradecanoic acid; (9Z)-Hexadecenoic acid; 3-Oxostearoyl-[acp]; (3R)-3-Hydroxyoctadecanoyl-[acyl-carrier protein]; (2E)-Octadecenoyl-[acp]; Hexadecenoyl-[acyl-carrier protein]; Long-chain acyl-[acyl-carrier protein]; n-7 Unsaturated acyl-[acyl-carrier protein]

## Modules complete in this genome
  beta-Oxidation, acyl-CoA synthesis (M00086)
  Fatty acid biosynthesis, initiation (M00082)
  Fatty acid biosynthesis, elongation (M00083)

## Related pathways
  Citrate cycle (TCA cycle); Fatty acid elongation; Fatty acid degradation; beta-Alanine metabolism; Glycerolipid metabolism; Glycerophospholipid metabolism; Pyruvate metabolism; Lipoic acid metabolism
